Pathway: beta-Alanine metabolism - Chitinophaga filiformis
KEGG pathway cfil00410
Organism: Chitinophaga filiformis (Prokaryotes > Bacteria > Bacteroidota > Chitinophaga)
Genes are placed on KEGG's reference pathway by orthology. The organism may not use every step.
Class: Metabolism > Metabolism of other amino acids

Pyrimidine degradation, uracil => beta-alanine, thymine => 3-aminoisobutanoate (module M00046, complete in this genome)
1. Uracil <=> 5,6-Dihydrouracil. 5,6-Dihydrouracil + NAD+ <=> Uracil + NADH + H+ (R00977, EC 1.3.1.1). Catalysed by dihydropyrimidine dehydrogenase (NAD+) subunit PreT: MYF79_21255; dihydropyrimidine dehydrogenase (NAD+) subunit PreA: preA (MYF79_21250).
2. 5,6-Dihydrouracil <=> 3-Ureidopropionate. 5,6-Dihydrouracil + H2O <=> 3-Ureidopropionate (R02269, EC 3.5.2.2). Catalysed by dihydropyrimidinase: hydA (MYF79_21265).
3. 3-Ureidopropionate <=> beta-Alanine. 3-Ureidopropionate + H2O <=> beta-Alanine + CO2 + Ammonia (R00905, EC 3.5.1.6). Catalysed by beta-ureidopropionase: MYF79_21260.
4. New starting compound: Thymine => (R)-5,6-Dihydrothymine. (R)-5,6-Dihydrothymine + NAD+ <=> Thymine + NADH + H+ (R11026, EC 1.3.1.1). Catalysed by dihydropyrimidine dehydrogenase (NAD+) subunit PreT: MYF79_21255; dihydropyrimidine dehydrogenase (NAD+) subunit PreA: preA.
5. (R)-5,6-Dihydrothymine => (R)-3-Ureidoisobutyrate. (R)-5,6-Dihydrothymine + H2O <=> (R)-3-Ureidoisobutyrate (R03055, EC 3.5.2.2). Catalysed by dihydropyrimidinase: hydA.
6. (R)-3-Ureidoisobutyrate => (R)-3-Amino-2-methylpropanoate. (R)-3-Ureidoisobutyrate + H2O <=> (R)-3-Amino-2-methylpropanoate + CO2 + Ammonia (R04666, EC 3.5.1.6). Catalysed by beta-ureidopropionase: MYF79_21260.

Further reactions
Propenoyl-CoA <=> 3-Hydroxypropionyl-CoA. 3-Hydroxypropionyl-CoA <=> Propenoyl-CoA + H2O (R03045, EC 4.2.1.17). Catalysed by enoyl-CoA hydratase: MYF79_27360.
3-Oxopropanoate => Acetyl-CoA. 3-Oxopropanoate + CoA + NAD+ <=> Acetyl-CoA + CO2 + NADH + H+ (R00705, EC 1.2.1.18, 1.2.1.27). Catalysed by malonate-semialdehyde dehydrogenase (acetylating) / methylmalonate-semialdehyde dehydrogenase: MYF79_21280.
3-Oxopropanoate => Acetyl-CoA. 3-Oxopropanoate + CoA + NADP+ <=> Acetyl-CoA + CO2 + NADPH + H+ (R00706, EC 1.2.1.18). Catalysed by malonate-semialdehyde dehydrogenase (acetylating) / methylmalonate-semialdehyde dehydrogenase: MYF79_21280.
beta-Alanine <=> 3-Oxopropanoate. beta-Alanine + 2-Oxoglutarate <=> 3-Oxopropanoate + L-Glutamate (R00908, EC 2.6.1.55). Catalysed by taurine---2-oxoglutarate transaminase: MYF79_21275.
beta-Alanine => Pantothenate. ATP + (R)-Pantoate + beta-Alanine <=> AMP + Diphosphate + Pantothenate (R02473, EC 6.3.2.1). Catalysed by pantoate--beta-alanine ligase: panC (MYF79_19445).
L-Aspartate => beta-Alanine. L-Aspartate <=> beta-Alanine + CO2 (R00489, EC 4.1.1.11). Catalysed by aspartate 1-decarboxylase: MYF79_19450.
3-Aminopropanal => beta-Alanine. 3-Aminopropanal + NAD+ + H2O <=> beta-Alanine + NADH + H+ (R00904, EC 1.2.1.3). Catalysed by aldehyde dehydrogenase (NAD+): MYF79_07760.
4-Aminobutyraldehyde => 4-Aminobutanoate. 4-Aminobutyraldehyde + NAD+ + H2O <=> 4-Aminobutanoate + NADH + H+ (R02549, EC 1.2.1.3). Catalysed by aldehyde dehydrogenase (NAD+): MYF79_07760.

Modules complete in this genome
Pyrimidine degradation, uracil => beta-alanine, thymine => 3-aminoisobutanoate (M00046)
